Apelin signaling pathway - Notechis scutatus (mainland tiger snake)
KEGG pathway nss04371
Organism: Notechis scutatus (mainland tiger snake) (Eukaryotes > Animals > Reptiles > Squamata)
Genes are placed on KEGG's reference pathway by orthology. The organism may not use every step.
Class: Environmental Information Processing > Signal transduction

## Interactions and regulation (reference wiring, genes placed by orthology)
  Key: -> activation, -| inhibition, => induced expression, =| repressed expression, --- binding, -+- dissociation, ..> indirect effect, -/- lost interaction, ... state change.
  the complex of NOTCH3 + JAG1 => CCND1
  APELA -> APLNR/113425755 [APLNR]
  APELA =| TGFBR1; SERPINE1
  APLNR/113425755 [APLNR] --- GNAI1 group (GNAI1, GNAI3, GNB1, GNB3, GNB5, GNG2, GNG3, GNG4, GNG5, GNG7, GNG8, GNG10, GNG12, GNG13, GNGT2, 113418805 [GNAI], 113417372 [GNG11]); GNB1 group (GNB1, GNB3, GNB5, GNG2, GNG3, GNG4, GNG5, GNG7, GNG8, GNG10, GNG12, GNG13, GNGT2, 113416890 [GNAQ], 113417372 [GNG11]); GNA13 group (GNA13, GNB1, GNB3, GNB5, GNG2, GNG3, GNG4, GNG5, GNG7, GNG8, GNG10, GNG12, GNG13, GNGT2, 113417372 [GNG11])
  APLNR/113425755 [APLNR] => PIK3C3/PIK3R4 (indirect effect)
  GNAI1 group -> PIK3CG/PIK3R6/PIK3R5; PRKCE
  GNAI1 group -| ADCY1 group (ADCY1, ADCY2, ADCY3, ADCY4, ADCY5, ADCY6, ADCY7, ADCY8, ADCY9, ADCY10)
  PRKCE -> HRAS group (HRAS, KRAS, NRAS, RRAS2, RRAS, MRAS, 113418546 [KRAS]); SLC9A1; MYLK/MYLK3/MYLK4
  MYLK/MYLK3/MYLK4 -> MYL2/MYL4/MYL3 (phosphorylation)
  HRAS group -> RAF1
  RAF1 -> MAP2K1/MAP2K2 (phosphorylation)
  MAP2K1/MAP2K2 -> MAPK1/113421765 [ERK] (phosphorylation)
  MAPK1/113421765 [ERK] -> RPS6KB2/RPS6KB1 (phosphorylation)
  MAPK1/113421765 [ERK] -> SLC9A1
  RPS6KB2/RPS6KB1 -> RPS6
  ADCY1 group -> 3',5'-Cyclic AMP
  3',5'-Cyclic AMP -> PRKACA/PRKACB
  PRKACA/PRKACB -> LIPE (phosphorylation)
  PIK3CG/PIK3R6/PIK3R5 ..> AKT3/AKT1/AKT2 (phosphorylation)
  AKT3/AKT1/AKT2 -> NOS1/NOS2; MAPK1/113421765 [ERK]; PDE3B (phosphorylation)
  AKT3/AKT1/AKT2 -> MTOR (indirect effect)
  NOS1/NOS2 -> Nitric oxide
  MTOR -> RPS6KB2/RPS6KB1 (phosphorylation)
  MAPK1/113421765 [ERK] -> RPS6KB2/RPS6KB1
  MAPK1/113421765 [ERK] => EGR1; JAG1
  JAG1 --- NOTCH3
  PDE3B -| 3',5'-Cyclic AMP
  GNB1 group -> PRKAA2 group (PRKAA2, PRKAA1, PRKAB2, PRKAB1, PRKAG3, PRKAG2, PRKAG1); HRAS group; PLCB2/PLCB4/PLCB1
  PLCB2/PLCB4/PLCB1 -> D-myo-Inositol 1,4,5-trisphosphate; Diacylglycerol
  Diacylglycerol -> PRKCE
  D-myo-Inositol 1,4,5-trisphosphate -> ITPR1 group (ITPR1, ITPR2, ITPR3, 113419002 [ITPR3]); RYR2/RYR3
  RYR2/RYR3 -> Calcium cation
  Calcium cation -> CALM1 group (CALM1, CALML6, CALM2, CALML4, 113426328 [CALM], 113430912 [CALM])
  CALM1 group -> MYLK/MYLK3/MYLK4; NOS1/NOS2
  PRKAA2 group => PPARGC1A; KLF2/KLF1 (indirect effect)
  PRKAA2 group =| SPHK1/SPHK2 (indirect effect)
  PPARGC1A => TFAM
  KLF2/KLF1 => NOS1/NOS2
  SPHK1/SPHK2 -> Sphingosine 1-phosphate
  PIK3C3/PIK3R4 --- BECN1
  BECN1 -> MAP1LC3C group (MAP1LC3C, MAP1LC3A, MAP1LC3B, 113416109 [MAP1LC])
  GNA13 group -> CAMK4/113423650 [CAMK4] (indirect effect)
  CAMK4/113423650 [CAMK4] -| HDAC5/113415632 [HDAC4_5] (phosphorylation)
  HDAC5/113415632 [HDAC4_5] =| MEF2A group (MEF2A, MEF2B, MEF2C, MEF2D)
  MEF2A group => KLF2/KLF1
  TGFBR1 -> SMAD3
  SMAD3 --- SMAD4
  SERPINE1 -| PLAT
  PLAT -| Fibrin
  the complex of SMAD4 + SMAD3 => SPHK1/SPHK2; ACTA2; CCN2
  the complex of SMAD4 + SMAD3 =| CDH1
  AGTR1 -> SERPINE1

## Genes
  MYLK (113410684): myosin light chain kinase, smooth muscle [K00907; EC 2.7.11.18]
  MYLK3 (113417534): myosin light chain kinase 3 [K00907; EC 2.7.11.18]
  MYLK4 (113417985): myosin light chain kinase family member 4 [K00907; EC 2.7.11.18]
  PIK3C3 (113424204): phosphatidylinositol 3-kinase catalytic subunit type 3 [K00914; EC 2.7.1.137]
  PLAT (113426519): tissue-type plasminogen activator [K01343; EC 3.4.21.68]
  CALM1 (113419661): calmodulin-1 [K02183]
  CALML6 (113421301): calmodulin-like protein 6 [K02183]
  CALM2 (113422669): calmodulin-2 [K02183]
  CALML4 (113425679): calmodulin-like protein 4 [K02183]
  113426328: calmodulin-alpha-like [K02183]
  113430912: calmodulin-like [K02183]
  HRAS (113412507): GTPase HRas [K02833]
  RPS6 (113420388): 40S ribosomal protein S6 [K02991]
  SERPINE1 (113428226): plasminogen activator inhibitor 1 [K03982]
  AGTR1 (113410303): angiotensin II receptor type 1 [K04166]
  APLNR (113422662): apelin receptor [K04174]
  113425755: apelin receptor [K04174]
  PRKACA (113418177): cAMP-dependent protein kinase catalytic subunit alpha-like isoform X1 [K04345; EC 2.7.11.11]
  PRKACB (113419166): cAMP-dependent protein kinase catalytic subunit beta isoform X1 [K04345; EC 2.7.11.11]
  GNG12 (113411096): guanine nucleotide-binding protein G(I)/G(S)/G(O) subunit gamma-12 [K04347]
  RAF1 (113418209): RAF proto-oncogene serine/threonine-protein kinase isoform X1 [K04366; EC 2.7.11.1]
  MAP2K1 (113415615): dual specificity mitogen-activated protein kinase kinase 1 [K04368; EC 2.7.12.2]
  MAP2K2 (113425513): dual specificity mitogen-activated protein kinase kinase 2 [K04369; EC 2.7.12.2]
  113421765: mitogen-activated protein kinase 1-like [K04371; EC 2.7.11.24]
  MAPK1 (113424609): mitogen-activated protein kinase 1 [K04371; EC 2.7.11.24]
  MEF2C (113415013): myocyte-specific enhancer factor 2C isoform X1 [K04454]
  AKT3 (113413278): RAC-gamma serine/threonine-protein kinase isoform X1 [K04456; EC 2.7.11.1]
  AKT1 (113413668): RAC-alpha serine/threonine-protein kinase [K04456; EC 2.7.11.1]
  AKT2 (113425569): RAC-beta serine/threonine-protein kinase isoform X1 [K04456; EC 2.7.11.1]
  SMAD4 (113411346): mothers against decapentaplegic homolog 4 [K04501]
  CCND1 (113410261): G1/S-specific cyclin-D1 [K04503]
  GNB1 (113421256): guanine nucleotide-binding protein G(I)/G(S)/G(T) subunit beta-1 [K04536]
  GNB5 (113422933): guanine nucleotide-binding protein subunit beta-5 [K04539]
  GNG3 (113426893): guanine nucleotide-binding protein G(I)/G(S)/G(O) subunit gamma-3 [K04540]
  GNG4 (113413292): guanine nucleotide-binding protein G(I)/G(S)/G(O) subunit gamma-4 [K04541]
  GNG5 (113419164): guanine nucleotide-binding protein G(I)/G(S)/G(O) subunit gamma-5 [K04542]
  GNG7 (113426267): guanine nucleotide-binding protein G(I)/G(S)/G(O) subunit gamma-7 [K04543]
  GNG8 (113425799): guanine nucleotide-binding protein G(I)/G(S)/G(O) subunit gamma-8 [K04544]
  GNG10 (113415072): guanine nucleotide-binding protein G(I)/G(S)/G(O) subunit gamma-10 [K04545]
  113417372: guanine nucleotide-binding protein G(I)/G(S)/G(O) subunit gamma-11 [K04546]
  GNG13 (113422571): guanine nucleotide-binding protein G(I)/G(S)/G(O) subunit gamma-13 [K04547]
  GNGT2 (113413468): guanine nucleotide-binding protein G(I)/G(S)/G(O) subunit gamma-T2 [K04549]
  GNAI1 (113418411): guanine nucleotide-binding protein G(i) subunit alpha-1 [K04630]
  113418805: guanine nucleotide-binding protein G(k) subunit alpha [K04630]
  GNAI3 (113418951): guanine nucleotide-binding protein G(k) subunit alpha [K04630]
  113416890: guanine nucleotide-binding protein G(q) subunit alpha [K04634]
  GNA13 (113419429): guanine nucleotide-binding protein subunit alpha-13 [K04639]
  TGFBR1 (113419091): TGF-beta receptor type-1 isoform X1 [K04674; EC 2.7.11.30]
  RPS6KB2 (113410866): ribosomal protein S6 kinase beta-2 [K04688; EC 2.7.11.1]
  RPS6KB1 (113422060): ribosomal protein S6 kinase beta-1 isoform X1 [K04688; EC 2.7.11.1]
  SPHK1 (113411945): sphingosine kinase 1 [K04718; EC 2.7.1.91]
  SPHK2 (113421818): sphingosine kinase 2 [K04718; EC 2.7.1.91]
  ITPR1 (113419479): inositol 1,4,5-trisphosphate receptor type 1 isoform X1 [K04958]
  ITPR2 (113412319): inositol 1,4,5-trisphosphate receptor type 2 isoform X1 [K04959]
  ITPR3 (113418756): inositol 1,4,5-trisphosphate receptor type 3 [K04960]
  113419002: inositol 1,4,5-trisphosphate receptor type 3 isoform X1 [K04960]
  RYR2 (113413220): LOW QUALITY PROTEIN: ryanodine receptor 2 [K04962]
  RYR3 (113409978): ryanodine receptor 3 [K04963]
  CDH1 (113423418): cadherin-1 isoform X1 [K05689]
  SLC9A1 (113417644): sodium/hydrogen exchanger 1 [K05742]
  SLC8A3 (113414241): sodium/calcium exchanger 3 isoform X1 [K05849]
  SLC8A1 (113423053): sodium/calcium exchanger 1 [K05849]
  SLC8A2 (113426927): sodium/calcium exchanger 2 [K05849]
  113429953: sodium/calcium exchanger 1-like [K05849]
  PLCB2 (113409982): 1-phosphatidylinositol 4,5-bisphosphate phosphodiesterase beta-2 [K05858; EC 3.1.4.11]
  PLCB4 (113412729): 1-phosphatidylinositol 4,5-bisphosphate phosphodiesterase beta-4 isoform X1 [K05858; EC 3.1.4.11]
  PLCB1 (113412730): 1-phosphatidylinositol 4,5-bisphosphate phosphodiesterase beta-1 isoform X1 [K05858; EC 3.1.4.11]
  CAMK4 (113415637): calcium/calmodulin-dependent protein kinase type IV isoform X1 [K05869; EC 2.7.11.17]
  113423650: calcium/calmodulin-dependent protein kinase type IV-like [K05869; EC 2.7.11.17]
  JAG1 (113412726): jagged-1 [K06052]
  CCN2 (113411181): connective tissue growth factor (insulin-like growth factor-binding protein 8) [K06827]
  LIPE (113421205): hormone-sensitive lipase isoform X1 [K07188; EC 3.1.1.79]
  PRKAA2 (113410894): 5'-AMP-activated protein kinase catalytic subunit alpha-2 [K07198; EC 2.7.11.31]
  PRKAA1 (113411398): 5'-AMP-activated protein kinase catalytic subunit alpha-1 isoform X1 [K07198; EC 2.7.11.31]
  PRKAB2 (113421446): 5'-AMP-activated protein kinase subunit beta-2 [K07199]
  PRKAB1 (113423283): 5'-AMP-activated protein kinase subunit beta-1 isoform X1 [K07199]
  PRKAG3 (113410828): 5'-AMP-activated protein kinase subunit gamma-3 [K07200]
  PRKAG2 (113419522): 5'-AMP-activated protein kinase subunit gamma-2 isoform X1 [K07200]
  PRKAG1 (113420208): 5'-AMP-activated protein kinase subunit gamma-1 [K07200]
  PPARGC1A (113419440): peroxisome proliferator-activated receptor gamma coactivator 1-alpha [K07202]
  MTOR (113423133): serine/threonine-protein kinase mTOR [K07203; EC 2.7.11.1]
  GNB3 (113424514): guanine nucleotide-binding protein G(I)/G(S)/G(T) subunit beta-3 [K07825]
  GNG2 (113413745): guanine nucleotide-binding protein G(I)/G(S)/G(O) subunit gamma-2 [K07826]
  113418546: GTPase KRas [K07827]
  KRAS (113419054): GTPase KRas isoform X1 [K07827]
  NRAS (113416978): GTPase NRas [K07828]
  RRAS2 (113412588): ras-related protein R-Ras2 [K07830]
  RRAS (113413422): Ras-related protein R-Ras2 [K07830]
  MRAS (113410775): ras-related protein M-Ras [K07831]
  ADCY1 (113421046): adenylate cyclase type 1 [K08041; EC 4.6.1.1]
  ADCY2 (113415231): adenylate cyclase type 2 [K08042; EC 4.6.1.1]
  ADCY3 (113414572): adenylate cyclase type 3 isoform X1 [K08043; EC 4.6.1.1]
  ADCY4 (113425496): adenylate cyclase type 4 [K08044; EC 4.6.1.1]
  ADCY5 (113410757): adenylate cyclase type 5 [K08045; EC 4.6.1.1]
  ADCY6 (113422719): adenylate cyclase type 6 isoform X1 [K08046; EC 4.6.1.1]
  ADCY7 (113417526): adenylate cyclase type 7 [K08047; EC 4.6.1.1]
  ADCY8 (113419248): adenylate cyclase type 8 isoform X1 [K08048; EC 4.6.1.1]
  ADCY9 (113422381): adenylate cyclase type 9 [K08049; EC 4.6.1.1]
  PIK3R4 (113421370): phosphoinositide 3-kinase regulatory subunit 4 isoform X1 [K08333; EC 2.7.11.1]
  BECN1 (113425472): beclin [K08334]
  EGR1 (113415785): early growth response protein 1 [K09203]
  MEF2A (113415555): myocyte-specific enhancer factor 2A [K09260]
  MEF2B (113422309): myocyte-specific enhancer factor 2B [K09261]
  MEF2D (113424181): myocyte-specific enhancer factor 2D isoform X1 [K09262]
  MYL2 (113424905): myosin regulatory light chain 2, ventricular/cardiac muscle isoform [K10351]
  MAP1LC3C (113413231): microtubule-associated proteins 1A/1B light chain 3C [K10435]
  113416109: microtubule-associated proteins 1A/1B light chain 3C-like [K10435]
  MAP1LC3A (113421359): microtubule-associated proteins 1A/1B light chain 3A [K10435]
  MAP1LC3B (113424548): microtubule-associated proteins 1A/1B light chain 3B [K10435]
  ADCY10 (113421457): adenylate cyclase type 10 [K11265; EC 4.6.1.1]
  HDAC5 (113413430): histone deacetylase 5 isoform X1 [K11406; EC 3.5.1.98]
  113415632: histone deacetylase 4-like [K11406; EC 3.5.1.98]
  TFAM (113425060): transcription factor A, mitochondrial [K11830]
  ACTA2 (113425163): actin, aortic smooth muscle [K12313]
  MYL4 (113420027): myosin light chain 4 [K12750]
  MYL3 (113429306): myosin light chain 3-like [K12750]
  NOS1 (113423103): nitric oxide synthase, brain [K13240; EC 1.14.13.39]
  NOS2 (113422013): nitric oxide synthase, inducible [K13241; EC 1.14.13.39]
  PDE3B (113412584): cGMP-inhibited 3',5'-cyclic phosphodiesterase B isoform X1 [K13296; EC 3.1.4.17]
  KLF2 (113414169): Krueppel-like factor 2 [K17845]
  KLF1 (113419935): Krueppel-like factor 1 isoform X1 [K17845]
  PRKCE (113422569): protein kinase C epsilon type isoform X1 [K18050; EC 2.7.11.13]
  NOTCH3 (113418203): Notch 3 [K20995]
  PIK3CG (113418364): phosphatidylinositol 4,5-bisphosphate 3-kinase catalytic subunit gamma isoform isoform X1 [K21289; EC 2.7.1.153]
  PIK3R6 (113418220): phosphoinositide-3-kinase regulatory subunit 5/6 [K21290]
  PIK3R5 (113418221): phosphoinositide-3-kinase regulatory subunit 5/6 [K21290]
  SMAD3 (113415620): mothers against decapentaplegic homolog 3 [K23605]
  APELA (113426819): apelin receptor early endogenous ligand [K25355]
